A KEGG organism pathway
Organism: Tenacibaculum jejuense (Prokaryotes > Bacteria > Bacteroidota > Tenacibaculum)
The steps and any description are KEGG's general ones. This genome's genes are matched to them by orthology.

## Reaction sequence 1
1. L-Aspartate => 4-Phospho-L-aspartate. ATP + L-Aspartate <=> ADP + 4-Phospho-L-aspartate (R00480, EC 2.7.2.4). Catalysed by aspartate kinase: lysC (TJEJU_3823); bifunctional aspartokinase / homoserine dehydrogenase 1: TJEJU_2478, metXL (TJEJU_3533).
2. 4-Phospho-L-aspartate => L-Aspartate 4-semialdehyde. L-Aspartate 4-semialdehyde + Orthophosphate + NADP+ <=> 4-Phospho-L-aspartate + NADPH + H+ (R02291, EC 1.2.1.11). Catalysed by aspartate-semialdehyde dehydrogenase: asdA (TJEJU_1915).
3. L-Aspartate 4-semialdehyde => (2S,4S)-4-Hydroxy-2,3,4,5-tetrahydrodipicolinate. L-Aspartate 4-semialdehyde + Pyruvate <=> (2S,4S)-4-Hydroxy-2,3,4,5-tetrahydrodipicolinate + H2O (R10147, EC 4.3.3.7). Catalysed by 4-hydroxy-tetrahydrodipicolinate synthase: dapA (TJEJU_1825).
4. (2S,4S)-4-Hydroxy-2,3,4,5-tetrahydrodipicolinate => 2,3,4,5-Tetrahydrodipicolinate. 2,3,4,5-Tetrahydrodipicolinate + NAD+ + H2O <=> (2S,4S)-4-Hydroxy-2,3,4,5-tetrahydrodipicolinate + NADH + H+ (R04198, EC 1.17.1.8). Catalysed by 4-hydroxy-tetrahydrodipicolinate reductase: dapB (TJEJU_1488). Alternatively: 2,3,4,5-Tetrahydrodipicolinate + NADP+ + H2O <=> (2S,4S)-4-Hydroxy-2,3,4,5-tetrahydrodipicolinate + NADPH + H+ (R04199, EC 1.17.1.8). Catalysed by 4-hydroxy-tetrahydrodipicolinate reductase: dapB.
5. 2,3,4,5-Tetrahydrodipicolinate <=> LL-2,6-Diaminoheptanedioate. LL-2,6-Diaminoheptanedioate + 2-Oxoglutarate <=> 2,3,4,5-Tetrahydrodipicolinate + L-Glutamate + H2O (R07613, EC 2.6.1.83). Catalysed by LL-diaminopimelate aminotransferase: yfdZ (TJEJU_3681).
6. LL-2,6-Diaminoheptanedioate <=> meso-2,6-Diaminoheptanedioate (R02735, EC 5.1.1.7). Catalysed by diaminopimelate epimerase: dapF (TJEJU_1817).
7. meso-2,6-Diaminoheptanedioate => L-Lysine. meso-2,6-Diaminoheptanedioate <=> L-Lysine + CO2 (R00451, EC 4.1.1.20). Catalysed by diaminopimelate decarboxylase: lysA (TJEJU_2391).

## Reaction sequence 2 (genes listed for only part of it)
1. L-Aspartate => 4-Phospho-L-aspartate. Reaction R00480 (lysC, TJEJU_2478, metXL), as in step 1 of reaction sequence 1.
2. 4-Phospho-L-aspartate => L-Aspartate 4-semialdehyde. Reaction R02291 (asdA), as in step 2 of reaction sequence 1.
3. L-Aspartate 4-semialdehyde => (2S,4S)-4-Hydroxy-2,3,4,5-tetrahydrodipicolinate. Reaction R10147 (dapA), as in step 3 of reaction sequence 1.
4. (2S,4S)-4-Hydroxy-2,3,4,5-tetrahydrodipicolinate => 2,3,4,5-Tetrahydrodipicolinate. Reaction R04198 (dapB), as in step 4 of reaction sequence 1. Alternatively: Reaction R04199 (dapB), as in step 4 of reaction sequence 1.
5. 2,3,4,5-Tetrahydrodipicolinate => N-Succinyl-2-L-amino-6-oxoheptanedioate. Succinyl-CoA + 2,3,4,5-Tetrahydrodipicolinate + H2O <=> CoA + N-Succinyl-2-L-amino-6-oxoheptanedioate (R04365, EC 2.3.1.117). Catalysed by 2,3,4,5-tetrahydropyridine-2,6-dicarboxylate N-succinyltransferase: dapD (TJEJU_1962).
6. N-Succinyl-2-L-amino-6-oxoheptanedioate <=> N-Succinyl-LL-2,6-diaminoheptanedioate. N-Succinyl-LL-2,6-diaminoheptanedioate + 2-Oxoglutarate <=> N-Succinyl-2-L-amino-6-oxoheptanedioate + L-Glutamate (R04475, EC 2.6.1.17). Catalysed by acetylornithine/N-succinyldiaminopimelate aminotransferase: argD (TJEJU_1875), TJEJU_2358.
7. N-Succinyl-LL-2,6-diaminoheptanedioate => LL-2,6-Diaminoheptanedioate. Reaction R02734. No gene is listed for this step.
8. LL-2,6-Diaminoheptanedioate <=> meso-2,6-Diaminoheptanedioate. Reaction R02735 (dapF), as in step 6 of reaction sequence 1.
9. meso-2,6-Diaminoheptanedioate => L-Lysine. Reaction R00451 (lysA), as in step 7 of reaction sequence 1.

## Further reactions
meso-2,6-Diaminoheptanedioate => UDP-N-acetylmuramoyl-L-alanyl-gamma-D-glutamyl-meso-2,6-diaminopimelate. ATP + UDP-N-acetylmuramoyl-L-alanyl-D-glutamate + meso-2,6-Diaminoheptanedioate <=> ADP + Orthophosphate + UDP-N-acetylmuramoyl-L-alanyl-gamma-D-glutamyl-meso-2,6-diaminopimelate (R02788, EC 6.3.2.13). Catalysed by UDP-N-acetylmuramoyl-L-alanyl-D-glutamate--2,6-diaminopimelate ligase: murE (TJEJU_0999).
UDP-N-acetylmuramoyl-L-alanyl-gamma-D-glutamyl-meso-2,6-diaminopimelate => UDP-N-acetylmuramoyl-L-alanyl-D-glutamyl-6-carboxy-L-lysyl-D-alanyl-D-alanine. ATP + UDP-N-acetylmuramoyl-L-alanyl-gamma-D-glutamyl-meso-2,6-diaminopimelate + D-Alanyl-D-alanine <=> ADP + Orthophosphate + UDP-N-acetylmuramoyl-L-alanyl-D-glutamyl-6-carboxy-L-lysyl-D-alanyl-D-alanine (R04617, EC 6.3.2.10). Catalysed by UDP-N-acetylmuramoyl-tripeptide--D-alanyl-D-alanine ligase: murF (TJEJU_1170).
L-Homoserine <=> L-Aspartate 4-semialdehyde. L-Homoserine + NAD+ <=> L-Aspartate 4-semialdehyde + NADH + H+ (R01773, EC 1.1.1.3). Catalysed by bifunctional aspartokinase / homoserine dehydrogenase 1: TJEJU_2478, metXL.
L-Homoserine <=> L-Aspartate 4-semialdehyde. L-Homoserine + NADP+ <=> L-Aspartate 4-semialdehyde + NADPH + H+ (R01775, EC 1.1.1.3). Catalysed by bifunctional aspartokinase / homoserine dehydrogenase 1: TJEJU_2478, metXL.

Name of this pathway: Lysine biosynthesis - Tenacibaculum jejuense
KEGG pathway tje00300
Class: Metabolism > Amino acid metabolism

## Modules complete in this genome
Lysine biosynthesis, DAP aminotransferase pathway, aspartate => lysine (M00527)
